One subsystem of EMBL GEMs Moritella dasanensis ArB 0140, a genome-scale metabolic model of Moritella dasanensis ArB 0140: 14 reactions and 21 genes.
The model file names no subsystems; reactions are grouped by the subsystem or pathway that their identifiers have in BiGG, VMH, KEGG or MetaCyc, so a group may be only a fragment of its pathway.

1. Aspartate kinase, EC 2.7.2.4
   L-Aspartate + ATP ⇌ 4-Phospho-L-aspartate + ADP  (cytosol)
   Genes: WP_017221924.1 or WP_017222040.1 or WP_017223574.1

2. Aspartate-semialdehyde dehydrogenase, EC 1.2.1.11
   L-Aspartate 4-semialdehyde + NADP+ + Phosphate ⇌ 4-Phospho-L-aspartate + H+ + NADPH  (cytosol)
   Genes: WP_017221197.1

3. L-allo-threonine dehydrogenase, EC 1.1.1.381
   L-Allo-threonine + NADP+ ⇌ L-2-Amino-3-oxobutanoate + H+ + NADPH  (cytosol)
   Genes: WP_017219887.1 or WP_017220932.1

4. Homoserine dehydrogenase (NADPH), EC 1.1.1.3
   L-Homoserine + NADP+ ⇌ L-Aspartate 4-semialdehyde + H+ + NADPH  (cytosol)
   Genes: WP_017222040.1 or WP_017223574.1

5. Dihydrodipicolinate synthase
   L-Aspartate 4-semialdehyde + Pyruvate → 2,3-Dihydrodipicolinate + H+ + 2 H2O  (cytosol)
   Genes: WP_017220222.1 or WP_017221777.1

6. Dihydrodipicolinate reductase (NADPH), EC 1.3.1.26
   2,3-Dihydrodipicolinate + H+ + NADPH → NADP+ + 2,3,4,5-Tetrahydrodipicolinate  (cytosol)
   Genes: WP_017222014.1

7. Tetrahydrodipicolinate succinylase, EC 2.3.1.117
   H2O + Succinyl-CoA + 2,3,4,5-Tetrahydrodipicolinate → CoA + N-Succinyl-2-L-amino-6-oxoheptanedioate  (cytosol)
   Genes: WP_017220054.1 or WP_017223045.1

8. Succinyldiaminopimelate transaminase, EC 2.6.1.17
   2-Oxoglutarate + N-Succinyl-LL-2,6-diaminoheptanedioate ⇌ L-Glutamate + N-Succinyl-2-L-amino-6-oxoheptanedioate  (cytosol)
   Genes: WP_017221432.1 or WP_017222322.1 or WP_017223192.1

9. Homoserine kinase, EC 2.7.1.39
   ATP + L-Homoserine → ADP + H+ + O-Phospho-L-homoserine  (cytosol)
   Genes: WP_017222041.1

10. Threonine synthase, EC 4.2.3.1
   H2O + O-Phospho-L-homoserine → Phosphate + L-Threonine  (cytosol)
   Genes: WP_017222042.1

11. Succinyl-diaminopimelate desuccinylase, EC 3.5.1.18
   H2O + N-Succinyl-LL-2,6-diaminoheptanedioate → LL-2,6-Diaminoheptanedioate + Succinate  (cytosol)
   Genes: WP_017220664.1

12. Diaminopimelate epimerase, EC 5.1.1.7
   LL-2,6-Diaminoheptanedioate ⇌ Meso-2,6-Diaminoheptanedioate  (cytosol)
   Genes: WP_026006391.1

13. Diaminopimelate decarboxylase, EC 4.1.1.20
   Meso-2,6-Diaminoheptanedioate + H+ → CO2 + L-Lysine  (cytosol)
   Genes: WP_017223528.1 or WP_017223665.1

14. Lysine decarboxylase, EC 4.1.1.18
   H+ + L-Lysine → 1,5-Diaminopentane + CO2  (cytosol)
   Genes: WP_017223303.1

Subsystem: Threonine and Lysine Metabolism